Aminoacyl-tRNA biosynthesis in unclassified Marvinbryantia (metagenomic species pangenome msp_0181)
Subsystem of Gut microbiome atlas model msp_0181, a genome-scale metabolic model of unclassified Marvinbryantia (metagenomic species pangenome msp_0181). It holds 18 reactions.
The model file names no subsystems; reactions are grouped by the subsystem or pathway that their identifiers have in BiGG, VMH, KEGG or MetaCyc, so a group may be only a fragment of its pathway.

reaction | equation | compartment | EC | gene rule | PMID
L-Tyrosine:tRNA(Tyr) ligase (AMP-forming) | ATP + H+ + L-Tyrosine + tRNA(Tyr) => PPi + AMP + L-Tyrosyl-tRNA(Tyr) | cytosol | 6.1.1.1 | - | -
L-Alanine:tRNA(Ala) ligase (AMP-forming) | ATP + L-Alanine + H+ + tRNA(Ala) => PPi + AMP + L-Alanyl-tRNA | cytosol | 6.1.1.7 | - | -
L-Arginine:tRNA(Arg) ligase (AMP-forming) | ATP + L-Arginine + H+ + tRNA(Arg) => PPi + AMP + L-Arginyl-tRNA | cytosol | 6.1.1.19 | - | -
L-Asparagine:tRNA(Asn) ligase (AMP-forming) | ATP + H+ + L-Asparagine + tRNA(Asn) => PPi + AMP + Asn-tRNA(Asn) | cytosol | 6.1.1.22 | - | -
L-Cysteine:tRNA(Cys) ligase (AMP-forming) | ATP + H+ + L-Cysteine + tRNA(Cys) => PPi + AMP + L-Cysteinyl-tRNA(Cys) | cytosol | 6.1.1.16 | - | -
L-Glutamine:tRNA(Gln) ligase (AMP-forming) | ATP + L-Glutamine + H+ + tRNA(Gln) => PPi + AMP + Gln-tRNA(Gln) | cytosol | 6.1.1.18 | - | -
Glycine:tRNA(Gly) ligase (AMP-forming) | ATP + Glycine + H+ + tRNA(Gly) => PPi + AMP + Glycyl-tRNA(Gly) | cytosol | 6.1.1.14 | - | -
L-Histidine:tRNA(His) ligase (AMP-forming) | ATP + H+ + L-Histidine + tRNA(His) => PPi + AMP + L-Histidyl-tRNA(His) | cytosol | 6.1.1.21 | - | -
L-Isoleucine:tRNA(Ile) ligase (AMP-forming) | ATP + H+ + L-Isoleucine + tRNA(Ile) => PPi + AMP + L-Isoleucyl-tRNA(Ile) | cytosol | 6.1.1.5 | - | -
L-Leucine:tRNA(Leu) ligase (AMP-forming) | ATP + H+ + L-Leucine + tRNA(Leu) => PPi + AMP + L-Leucyl-tRNA | cytosol | 6.1.1.4 | - | -
L-Methionine:tRNAMet ligase (AMP-forming) | ATP + L-Methionine + H+ + tRNA(Met) => PPi + AMP + L-Methionyl-tRNA | cytosol | 6.1.1.10 | - | -
L-Phenylalanine:tRNA(Ala) ligase (AMP-forming) | ATP + L-Phenylalanine + H+ + tRNA(Phe) => PPi + AMP + L-Phenylalanyl-tRNA(Phe) | cytosol | 6.1.1.20 | - | -
L-Proline:tRNA(Pro) ligase (AMP-forming) | ATP + H+ + L-Proline + tRNA(Pro) => PPi + AMP + L-Prolyl-tRNA(Pro) | cytosol | 6.1.1.15 | - | -
L-Serine:tRNA(Ser) ligase (AMP-forming) | ATP + L-Serine + tRNA(Ser) => PPi + AMP + L-Seryl-tRNA(Ser) | cytosol | 6.1.1.11 | - | -
L-Threonine:tRNA(Thr) ligase (AMP-forming) | ATP + L-Threonine + tRNA(Thr) => PPi + AMP + L-Threonyl-tRNA(Thr) | cytosol | 6.1.1.3 | - | -
L-Tryptophan -tRNA(Trp) ligase (AMP-forming) | ATP + L-Tryptophan + H+ + tRNA(Trp) => PPi + AMP + L-Tryptophanyl-tRNA(Trp) | cytosol | 6.1.1.2 | - | -
L-Valine:tRNAVal ligase (AMP-forming) | ATP + H+ + L-Valine + tRNA(Val) => PPi + AMP + L-Valyl-tRNA(Val) | cytosol | 6.1.1.9 | - | -
L-Aspartate:tRNA(Asp) ligase (AMP-forming) | ATP + L-Aspartate + H+ + tRNA(Asp) => PPi + AMP + L-Aspartyl-tRNA(Asp) | cytosol | 6.1.1.12, 6.1.1.23 | - | -